AMP biosynthesis via salvage pathway in Lepeophtheirus salmonis

Class: Purine metabolism. Proteins placed by automatic annotation (unreviewed entries).

Sub-pathway: AMP from adenosine
Step 1 of 1: adenosine kinase (EC 2.7.1.20). Genes: A7TZ12, ADK (C1BTY1), LSAA_14541 (A0A7R8D6K6)
  adenosine + ATP = AMP + ADP + H(+) [RHEA:20824]

Not placed at a step:
Other members. Genes: LSAA_10678 (A0A817JP43)
